Familial Mediterranean Fever, Autosomal Dominant
Mus musculus, Rat Genome Database disease ontology annotations

Identifier: DOID:9007619
Synonyms: Familial Mediterranean fever, AD; FMF, AUTOSOMAL DOMINANT
Parent terms: is a familial Mediterranean fever
Evidence codes: ISO sequence orthology

Genes annotated directly (1):
- Mefv (Mediterranean fever): ISO from OMIM; ISO from ClinVar PMID:10090880
